L-arginine biosynthesis in Streptococcus urinalis 2285-97

Class: Amino-acid biosynthesis. Proteins placed by automatic annotation (unreviewed entries).

Other members. Genes: argR (STRUR_0601, G5KD81), argR (STRUR_0019, G5KGC4), argR (STRUR_0081, G5KGQ9)
